Aminoacyl-tRNA biosynthesis - Kaistella antarctica
KEGG pathway cant00970
Organism: Kaistella antarctica (Prokaryotes > Bacteria > Bacteroidota > Kaistella)
Genes are placed on KEGG's reference pathway by orthology. The organism may not use every step.
Only part of this genome's gene assignments is listed here.
Class: Genetic Information Processing > Translation

## Reactions
L-Tyrosine => L-Tyrosyl-tRNA(Tyr). ATP + L-Tyrosine + tRNA(Tyr) <=> AMP + Diphosphate + L-Tyrosyl-tRNA(Tyr) (R02918, EC 6.1.1.1). Catalysed by tyrosyl-tRNA synthetase: tyrS (NCTC13489_01273).
L-Alanine => L-Alanyl-tRNA. ATP + L-Alanine + tRNA(Ala) <=> AMP + Diphosphate + L-Alanyl-tRNA (R03038, EC 6.1.1.7). Catalysed by alanyl-tRNA synthetase: alaS (NCTC13489_01409).
L-Arginine => L-Arginyl-tRNA(Arg). ATP + L-Arginine + tRNA(Arg) <=> AMP + Diphosphate + L-Arginyl-tRNA(Arg) (R03646, EC 6.1.1.19). Catalysed by arginyl-tRNA synthetase: argS (NCTC13489_02469).
L-Asparagine => L-Asparaginyl-tRNA(Asn). ATP + L-Asparagine + tRNA(Asn) <=> AMP + Diphosphate + L-Asparaginyl-tRNA(Asn) (R03648, EC 6.1.1.22). Catalysed by asparaginyl-tRNA synthetase: asnS (NCTC13489_01488).
L-Cysteine => L-Cysteinyl-tRNA(Cys). ATP + L-Cysteine + tRNA(Cys) <=> AMP + Diphosphate + L-Cysteinyl-tRNA(Cys) (R03650, EC 6.1.1.16). Catalysed by cysteinyl-tRNA synthetase: cysS (NCTC13489_01690).
L-Glutamine => Glutaminyl-tRNA. ATP + L-Glutamine + tRNA(Gln) <=> AMP + Diphosphate + Glutaminyl-tRNA (R03652, EC 6.1.1.18). Catalysed by glutaminyl-tRNA synthetase: glnS (NCTC13489_02779).
Glycine => Glycyl-tRNA(Gly). ATP + Glycine + tRNA(Gly) <=> AMP + Diphosphate + Glycyl-tRNA(Gly) (R03654, EC 6.1.1.14). Catalysed by glycyl-tRNA synthetase: glyQS (NCTC13489_02060).
L-Histidine => L-Histidyl-tRNA(His). ATP + L-Histidine + tRNA(His) <=> AMP + Diphosphate + L-Histidyl-tRNA(His) (R03655, EC 6.1.1.21). Catalysed by histidyl-tRNA synthetase: hisS (NCTC13489_00052).
L-Isoleucine => L-Isoleucyl-tRNA(Ile). ATP + L-Isoleucine + tRNA(Ile) <=> AMP + Diphosphate + L-Isoleucyl-tRNA(Ile) (R03656, EC 6.1.1.5). Catalysed by isoleucyl-tRNA synthetase: ileS (NCTC13489_02407).
L-Leucine => L-Leucyl-tRNA. ATP + L-Leucine + tRNA(Leu) <=> AMP + Diphosphate + L-Leucyl-tRNA (R03657, EC 6.1.1.4). Catalysed by leucyl-tRNA synthetase: leuS (NCTC13489_01826).
L-Lysine => L-Lysyl-tRNA. ATP + L-Lysine + tRNA(Lys) <=> AMP + Diphosphate + L-Lysyl-tRNA (R03658, EC 6.1.1.6). Catalysed by lysyl-tRNA synthetase, class II: lysU (NCTC13489_00914).
L-Methionine => L-Methionyl-tRNA. ATP + L-Methionine + tRNA(Met) <=> AMP + Diphosphate + L-Methionyl-tRNA (R03659, EC 6.1.1.10). Catalysed by methionyl-tRNA synthetase: metG (NCTC13489_00007).
L-Methionyl-tRNA + 10-Formyltetrahydrofolate <=> Tetrahydrofolate + N-Formylmethionyl-tRNA (R03940, EC 2.1.2.9). Catalysed by methionyl-tRNA formyltransferase: fmt (NCTC13489_02667).
L-Phenylalanine => L-Phenylalanyl-tRNA(Phe). ATP + L-Phenylalanine + tRNA(Phe) <=> AMP + Diphosphate + L-Phenylalanyl-tRNA(Phe) (R03660, EC 6.1.1.20). Catalysed by phenylalanyl-tRNA synthetase alpha chain: pheS (NCTC13489_00638); phenylalanyl-tRNA synthetase beta chain: pheT (NCTC13489_00481).
L-Proline => L-Prolyl-tRNA(Pro). ATP + L-Proline + tRNA(Pro) <=> AMP + Diphosphate + L-Prolyl-tRNA(Pro) (R03661, EC 6.1.1.15). Catalysed by prolyl-tRNA synthetase: proS (NCTC13489_00572).
L-Serine => L-Seryl-tRNA(Ser). ATP + L-Serine + tRNA(Ser) <=> AMP + Diphosphate + L-Seryl-tRNA(Ser) (R03662, EC 6.1.1.11). Catalysed by seryl-tRNA synthetase: serS (NCTC13489_02362).
L-Threonine => L-Threonyl-tRNA(Thr). ATP + L-Threonine + tRNA(Thr) <=> AMP + Diphosphate + L-Threonyl-tRNA(Thr) (R03663, EC 6.1.1.3). Catalysed by threonyl-tRNA synthetase: thrS (NCTC13489_00320).
L-Tryptophan => L-Tryptophanyl-tRNA(Trp). ATP + L-Tryptophan + tRNA(Trp) <=> AMP + Diphosphate + L-Tryptophanyl-tRNA(Trp) (R03664, EC 6.1.1.2). Catalysed by tryptophanyl-tRNA synthetase: trpS (NCTC13489_02398).
L-Valine => L-Valyl-tRNA(Val). ATP + L-Valine + tRNA(Val) <=> AMP + Diphosphate + L-Valyl-tRNA(Val) (R03665, EC 6.1.1.9). Catalysed by valyl-tRNA synthetase: valS (NCTC13489_01740).
L-Aspartate => L-Aspartyl-tRNA(Asp). tRNA(Asp) + L-Aspartate + ATP <=> L-Aspartyl-tRNA(Asp) + Diphosphate + AMP (R05577, EC 6.1.1.12). Catalysed by aspartyl-tRNA synthetase: aspS (NCTC13489_02575).
L-Glutamate => L-Glutamyl-tRNA(Glu). tRNA(Glu) + L-Glutamate + ATP <=> L-Glutamyl-tRNA(Glu) + Diphosphate + AMP (R05578, EC 6.1.1.17). Catalysed by glutamyl-tRNA synthetase: gltX (NCTC13489_02687).
L-Serine => L-Seryl-tRNA(Sec). ATP + L-Serine + tRNA(Sec) <=> AMP + Diphosphate + L-Seryl-tRNA(Sec) (R08218, EC 6.1.1.11). Catalysed by seryl-tRNA synthetase: serS.

## Other genes on the map
NCTC13489_00236: tRNA-Asp [K14221]
NCTC13489_01817: tRNA-Ile [K14227]
NCTC13489_02794: tRNA-Phe [K14231]
